# Degradation of flavonoids - Pseudoalteromonas marina
KEGG pathway pmaa00946
Organism: Pseudoalteromonas marina (Prokaryotes > Bacteria > other Gammaproteobacteria > Pseudoalteromonas)
Genes are placed on KEGG's reference pathway by orthology. The organism may not use every step.
Class: Metabolism > Biosynthesis of other secondary metabolites

Flavonoids are polyphenolic compounds with the C6-C3-C6 skeleton structure. Natural flavonoids, including their O-glycoside and C-glycoside forms, are synthesized as plant secondary metabolites and thus ubiquitously found in foods of plant origin. Because of the potential health benefits of dietary flavonoids, there has been much interest in characterizing the involvement of gut microbiome and identifying key metabolites and their interactions. For example, equol metabolized from soy products is known to have estrogenic activity.

## Reactions
- Daidzin => Daidzein. Daidzin + H2O <=> Daidzein + beta-D-Glucose (R13051, EC 3.2.1.21). Catalysed by beta-glucosidase: CPA52_06755, CPA52_06905, CPA52_09210, CPA52_09230; beta-glucosidase: CPA52_06750, CPA52_06895.
- Genistin => Genistein. Genistin + H2O <=> Genistein + beta-D-Glucose (R13052, EC 3.2.1.21). Catalysed by beta-glucosidase: CPA52_06755, CPA52_06905, CPA52_09210, CPA52_09230; beta-glucosidase: CPA52_06750, CPA52_06895.
- Isoquercitrin => Quercetin. Isoquercitrin + H2O <=> Quercetin + beta-D-Glucose (R13065, EC 3.2.1.21). Catalysed by beta-glucosidase: CPA52_06755, CPA52_06905, CPA52_09210, CPA52_09230; beta-glucosidase: CPA52_06750, CPA52_06895.
- Naringenin 7-O-beta-D-glucoside => Naringenin. Naringenin 7-O-beta-D-glucoside + H2O <=> Naringenin + beta-D-Glucose (R13081, EC 3.2.1.21). Catalysed by beta-glucosidase: CPA52_06755, CPA52_06905, CPA52_09210, CPA52_09230; beta-glucosidase: CPA52_06750, CPA52_06895.
